Pyridoxine 5'-phosphate biosynthesis in Epilithonimonas bovis DSM 19482

Class: Cofactor biosynthesis. Proteins placed by automatic annotation (unreviewed entries).

Sub-pathway: pyridoxine 5'-phosphate from D-erythrose 4-phosphate
Step 3 of 5: phosphoserine transaminase (EC 2.6.1.52). Genes: serC (SAMN05660493_02833, A0A1U7Q0X3)
  4-(phosphooxy)-L-threonine + 2-oxoglutarate = (R)-3-hydroxy-2-oxo-4-phosphooxybutanoate + L-glutamate [RHEA:16573]
  O-phospho-L-serine + 2-oxoglutarate = 3-phosphooxypyruvate + L-glutamate [RHEA:14329]
Step 5 of 5: pyridoxine 5'-phosphate synthase (EC 2.6.99.2). Genes: pdxJ (SAMN05660493_01209, A0A1U7PSH7)
  3-amino-2-oxopropyl phosphate + 1-deoxy-D-xylulose 5-phosphate = pyridoxine 5'-phosphate + phosphate + 2 H2O + H(+) [RHEA:15265]
